Protein biosynthesis > ribosome biogenesis > small ribosomal subunit (SSU) > SSU proteome > component RPS28
Aegilops tauschii, MapMan bin assignment (PLAZA 5.0)

Identifier: 17.1.3.1.30
Parent bin: Protein biosynthesis > ribosome biogenesis > small ribosomal subunit (SSU) > SSU proteome

Genes assigned to this bin (2):
- AET3Gv21239700
- AET4Gv20360700
